Lipoprotein biosynthesis (N-acyl transfer) in Duganella vulcania

Class: Protein modification. Proteins placed by automatic annotation (unreviewed entries).

Member: apolipoprotein N-acyltransferase (EC 2.3.1.269). Genes: lnt (GTP81_07220, A0A845HGA5), lnt (GTP81_30340, A0A845HNZ3)
  N-terminal S-1,2-diacyl-sn-glyceryl-L-cysteinyl-[lipoprotein] + a glycerophospholipid = N-acyl-S-1,2-diacyl-sn-glyceryl-L-cysteinyl-[lipoprotein] + a 2-acyl-sn-glycero-3-phospholipid + H(+) [RHEA:48228]
